Organism: Micavibrio aeruginosavorus ARL-13, genome GCF_000226315.1 (Bdellovibrionota); 21 of 21 orthologous groups of one pathway present.

- RpsA, Ribosomal protein S1 (COG0539): MICA_RS00670 (WP_014101714.1, 571 aa)
- RpsB, Ribosomal protein S2 (COG0052): MICA_RS06320 (WP_014102884.1, 261 aa)
- RpsC, Ribosomal protein S3 (COG0092): MICA_RS10145 (WP_014103658.1, 228 aa)
- RpsD, Ribosomal protein S4 or related protein (COG0522): MICA_RS07445 (WP_014103116.1, 205 aa)
- RpsE, Ribosomal protein S5 (COG0098): MICA_RS10090 (WP_014103647.1, 221 aa)
- RpsF, Ribosomal protein S6 (COG0360): MICA_RS10975 (WP_014103831.1, 119 aa)
- RpsG, Ribosomal protein S7 (COG0049): MICA_RS10195 (WP_014103668.1, 160 aa)
- RpsH, Ribosomal protein S8 (COG0096): MICA_RS10105 (WP_014103650.1, 132 aa)
- RpsI, Ribosomal protein S9 (COG0103): MICA_RS04835 (WP_014102581.1, 162 aa)
- RpsJ, Ribosomal protein S10 (COG0051): MICA_RS10180 (WP_014103665.1, 106 aa)
- RpsK, Ribosomal protein S11 (COG0100): MICA_RS10055 (WP_014103640.1, 132 aa)
- RpsL, Ribosomal protein S12 (COG0048): MICA_RS10200 (WP_041794054.1, 123 aa)
- RpsM, Ribosomal protein S13 (COG0099): MICA_RS10060 (WP_014103641.1, 127 aa)
- RpsN, Ribosomal protein S14 (COG0199): MICA_RS10110 (WP_041794052.1, 101 aa)
- RpsO, Ribosomal protein S15P/S13E (COG0184): MICA_RS05215 (WP_014102660.1, 88 aa)
- RpsP, Ribosomal protein S16 (COG0228): MICA_RS07160 (WP_014103058.1, 146 aa)
- RpsQ, Ribosomal protein S17 (COG0186): MICA_RS10130 (WP_014103655.1, 127 aa)
- RpsR, Ribosomal protein S18 (COG0238): MICA_RS11955 (WP_014103830.1, 135 aa)
- RpsS, Ribosomal protein S19 (COG0185): MICA_RS10155 (WP_014103660.1, 91 aa)
- RpsT, Ribosomal protein S20 (COG0268): MICA_RS01720 (WP_014101942.1, 89 aa)
- RpsU, Ribosomal protein S21 (COG0828): MICA_RS03365 (WP_235068076.1, 70 aa)

Pathway or system: Ribosome 30S subunit.
